Organism: Capsella grandiflora. PlantSEED functional roles with their genes and reactions; genes were assigned by protein similarity to curated Arabidopsis enzymes.

Aspartate aminotransferase (EC 2.6.1.1)
  genes: Cagra.1268s0045.1, Cagra.3217s0008.1, Cagra.1670s0022.1, Cagra.7526s0002.1, Cagra.12385s0005.1, Cagra.1393s0003.1
  2-Oxoglutarate + L-Tyrosine <=> L-Glutamate + p-hydroxyphenylpyruvate
  2-Oxoglutarate + L-Phenylalanine <=> L-Glutamate + Phenylpyruvate
  2-Oxoglutarate + L-Aspartate <=> L-Glutamate + Oxaloacetate
Histidinol-phosphate aminotransferase (EC 2.6.1.9)
  genes: Cagra.4006s0035.1
  2-Oxoglutarate + L-histidinol-phosphate <=> L-Glutamate + imidazole acetol-phosphate
  2-Oxoglutarate + L-Tyrosine <=> L-Glutamate + p-hydroxyphenylpyruvate
Glutamate--prephenate aminotransferase (EC 2.6.1.79)
  genes: Cagra.1393s0003.1
  2-Oxoglutarate + Pretyrosine <=> L-Glutamate + Prephenate
Prephenate dehydratase (EC 4.2.1.51)
  genes: Cagra.4395s0015.1, Cagra.0568s0088.1, Cagra.0133s0110.1
  H+ + Prephenate => H2O + CO2 + Phenylpyruvate
Tyrosine aminotransferase (EC 2.6.1.5)
  genes: Cagra.24344s0001.1, Cagra.4622s0006.1
  2-Oxoglutarate + L-Tyrosine <=> L-Glutamate + p-hydroxyphenylpyruvate
Arogenate dehydratase (EC 4.2.1.91)
  genes: Cagra.2968s0002.1, Cagra.4395s0015.1, Cagra.0568s0088.1, Cagra.0133s0110.1, Cagra.3374s0004.1, Cagra.7455s0003.1
  H+ + Pretyrosine => H2O + CO2 + L-Phenylalanine
Arogenate dehydrogenase (EC 1.3.1.78)
  genes: Cagra.2238s0053.1, Cagra.17944s0005.1
  NADP + Pretyrosine => NADPH + CO2 + L-Tyrosine
Chorismate mutase III (EC 5.4.99.5)
  genes: Cagra.1398s0027.1, Cagra.0355s0001.1, Cagra.0537s0023.1
  Chorismate => Prephenate

PlantSEED subsystem: Tyrosine and phenylalanine metabolism.
Class: Amino acids
MetaCyc pathways covered: L-tyrosine biosynthesis II; L-phenylalanine biosynthesis II; L-tyrosine biosynthesis I